Proline biosynthesis in Geminicoccaceae bacterium SCSIO 64248

Genome GCA_029814805.1 (Alphaproteobacteria); 4 of 4 orthologous groups present.

- ProB, Glutamate 5-kinase (COG0263; EC 2.7.2.11): P4R82_15390 (WGF86847.1, 375 aa)
- ProA, Gamma-glutamyl phosphate reductase (COG0014; EC 1.2.1.41): P4R82_15395 (WGF86848.1, 425 aa)
- ProC, Pyrroline-5-carboxylate reductase (COG0345; EC 1.5.1.2): P4R82_15200 (WGF86810.1, 272 aa)
- OCDMu, Ornithine cyclodeaminase (COG2423; EC 4.3.1.12): P4R82_06225 (WGF89529.1, 330 aa), P4R82_08645 (WGF89984.1, 324 aa)
